Triacylglycerol biosynthesis in Vitis vinifera

Class: Glycerolipid metabolism. Proteins placed by automatic annotation (unreviewed entries).

Member: diacylglycerol O-acyltransferase (EC 2.3.1.20); long-chain-alcohol O-fatty-acyltransferase (EC 2.3.1.75). Genes: VIT_15s0046g00710 (D7UCR7), VIT_16s0098g00380 (E0CVH5), VIT_12s0028g03480 (F6H5E6), VIT_03s0063g00120 (F6HQ90), VIT_15s0046g00700 (F6I6D1), VIT_15s0046g00680 (F6I6D2), VIT_15s0046g00660 (F6I6D3), VIT_15s0046g00630 (F6I6D4), VIT_15s0046g00590 (F6I6D6), VIT_15s0046g00520 (F6I6D8), VIT_15s0046g00490 (F6I6E1), VIT_15s0046g00480 (F6I6E2)
  an acyl-CoA + a 1,2-diacyl-sn-glycerol = a triacyl-sn-glycerol + CoA [RHEA:10868]
  a long chain fatty alcohol + a fatty acyl-CoA = a long-chain alcohol wax ester + CoA [RHEA:38443]
Other members. Genes: VIT_11s0016g01930 (D7TCM8)
